Protein biosynthesis > ribosome biogenesis > large ribosomal subunit (LSU) > LSU processome > pre-60S ribosomal subunit nuclear export > export factor (NMD3)
Oryza sativa ssp. japonica, MapMan bin assignment (PLAZA 5.0)

Identifier: 17.1.2.2.2.5
Parent bin: Protein biosynthesis > ribosome biogenesis > large ribosomal subunit (LSU) > LSU processome > pre-60S ribosomal subunit nuclear export

Genes assigned to this bin (1):
- LOC4349477 (uncharacterized LOC4349477)
